GRB2:SOS provides linkage to MAPK signaling for Integrins

Organism: Danio rerio
Source: Reactome R-DRE-354194

Inferred computationally, by protein orthology, from the curated human pathway; names of forms and residue numbers follow that pathway's proteins.

PMID: 7997267, 9566877, 12005431

Parent pathway: Integrin signaling

Steps in order:

1. Recruitment of GRB2 to p-PTK2
Homologues of GRB2-1 [cytosol] + Talin:RIAM complex:ECM ligands: Integrin alphaIIb beta3:Active (p-Y419)-SRC:p-6Y-PTK2 [plasma membrane] => GRB2 bound to pPTK2 in Focal adhesion [plasma membrane]
Where:
  Homologues of GRB2-1 = any of grb2a, grb2b
  Talin:RIAM complex:ECM ligands: Integrin alphaIIb beta3:Active (p-Y419)-SRC:p-6Y-PTK2 = complex of Ghost homologue of p-6Y-PTK2, Talin:RIAM complex:ECM ligands:2X(Integrin alphaIIb beta3:Active p-Y419-SRC)
  Talin:RIAM complex:ECM ligands:2X(Integrin alphaIIb beta3:Active p-Y419-SRC) = complex of Integrin binding divalent cations, Talin:RIAM complex, 2 Integrin alphaIIb beta3:Active (p-Y419)-SRC, Integrin alphaIIb beta3 ECM ligands
  Integrin binding divalent cations = any of Ca2+, Mn2+, Mg2+
  Talin:RIAM complex = complex of Rap1-GTP:PIP2:RIAM, Ghost homologue of TLN1
  Rap1-GTP:PIP2:RIAM = complex of apbb1ip, PIP2, RAP1:GTP
  PIP2 = 1-phosphatidyl-1D-myo-inositol 4,5-bisphosphate(5-)
  RAP1:GTP = complex of RAP1, GTP
  RAP1 = any of rap1ab, RAP1B
  Integrin alphaIIb beta3:Active (p-Y419)-SRC = complex of Integrin alphaIIb:beta3, phospho-MyrG-p-Y419-SRC (src)
  Integrin alphaIIb:beta3 = complex of ITGA2B(32-1039), itgb3b(27-788)
  phospho-MyrG-p-Y419-SRC (src): with N-myristoylglycine at 2, O4'-phospho-L-tyrosine at 419
  Integrin alphaIIb beta3 ECM ligands = any of fibrin monomer, fn1a, VWF(23-763)
  fibrin monomer = complex of 2 FGA, 2 FGG, 2 FGB
  GRB2 bound to pPTK2 in Focal adhesion = complex of Homologues of GRB2-1, Talin:RIAM complex:ECM ligands: Integrin alphaIIb beta3:Active (p-Y419)-SRC:p-6Y-PTK2
PMID: 2809592, 7997267, 9566877, 12005431
Follows, from another pathway: Phosphorylation of pPTK2 by SRC (in Integrin signaling)
Next: step 2

2. Interaction of SOS with GRB2 bound to FADK1
SOS1 [cytosol] + GRB2 bound to pPTK2 in Focal adhesion [plasma membrane] => GRB2:SOS:p-PTK2:Focal adhesion [plasma membrane]
Where:
  GRB2:SOS:p-PTK2:Focal adhesion = complex of SOS1, GRB2 bound to pPTK2 in Focal adhesion
PMID: 7997267

Participating genes (14): apbb1ip, fga, fgb, fgg, fn1a, grb2a, grb2b, itga2b, itgb3b, rap1ab, rap1b, sos1, src, vwf